# Secondary metabolism > terpenoids > methylerythritol phosphate (MEP) pathway > 1-deoxy-d-xylulose 5-phosphate import

Organism: Vanilla planifolia
Source: MapMan bin assignment (PLAZA 5.0)

Secondary metabolism > terpenoids > methylerythritol phosphate (MEP) pathway > 1-deoxy-d-xylulose 5-phosphate import > D-xylulose kinase (2):
- HPP92_028451
- HPP92_019867

Secondary metabolism > terpenoids > methylerythritol phosphate (MEP) pathway > 1-deoxy-d-xylulose 5-phosphate import > D-xylulose 5-phosphate transporter (2):
HPP92_015130, HPP92_015134

Identifier: 9.1.2.1
Parent bin: Secondary metabolism > terpenoids > methylerythritol phosphate (MEP) pathway
Child terms with annotated genes: Secondary metabolism > terpenoids > methylerythritol phosphate (MEP) pathway > 1-deoxy-d-xylulose 5-phosphate import > D-xylulose kinase (2); Secondary metabolism > terpenoids > methylerythritol phosphate (MEP) pathway > 1-deoxy-d-xylulose 5-phosphate import > D-xylulose 5-phosphate transporter (2)
